A KEGG organism pathway
Organism: Paenibacillus nuruki (Prokaryotes > Bacteria > Bacilli > Paenibacillus)
Derived from the reference map by orthology, which does not show that the pathway is active here.

Genes
- eno (AASFL403_18145): phosphopyruvate hydratase [K01689; EC 4.2.1.11]
- pnp (AASFL403_09900): polyribonucleotide nucleotidyltransferase [K00962; EC 2.7.7.8]
- rnr (AASFL403_18135): ribonuclease R [K12573; EC 3.1.13.1]
- cshA (AASFL403_11125): DEAD-box ATP-dependent RNA helicase CshA [K05592; EC 5.6.2.7]
- dbpA (AASFL403_19670): ATP-dependent RNA helicase DbpA [K05592; EC 5.6.2.7]
- AASFL403_21340: RNA helicase [K05592; EC 5.6.2.7]
- recQ (AASFL403_13000): DNA helicase RecQ [K03654; EC 5.6.2.4]
- rho (AASFL403_18425): transcription termination factor Rho [K03628]
- rny (AASFL403_09805): ribonuclease Y [K18682; EC 3.1.-.-]
- AASFL403_09870: Ribonuclease J [K12574; EC 3.1.-.-]
- pfkA (AASFL403_11160): 6-phosphofructokinase [K00850; EC 2.7.1.11]
- dnaK (AASFL403_03385): molecular chaperone DnaK [K04043]
- groL (AASFL403_13600): chaperonin GroEL [K04077; EC 5.6.1.7]
- hfq (AASFL403_05985): RNA chaperone Hfq [K03666]
- ppk1 (AASFL403_15640): polyphosphate kinase 1 [K00937; EC 2.7.4.1]

This pathway is RNA degradation - Paenibacillus nuruki.
KEGG pathway pnk03018
Class: Genetic Information Processing > Folding, sorting and degradation
